A KEGG organism pathway
Organism: Lawsonia intracellularis N343 (Prokaryotes > Bacteria > Thermodesulfobacteriota > Lawsonia)
The steps and any description are KEGG's general ones. This genome's genes are matched to them by orthology.

[Reaction sequence 1 (genes listed for only part of it)]
1. GTP => 2,5-Diamino-6-(5-phospho-D-ribosylamino)pyrimidin-4(3H)-one. GTP + 4 H2O <=> Formate + 2,5-Diamino-6-(5-phospho-D-ribosylamino)pyrimidin-4(3H)-one + 2 Orthophosphate (R00425, EC 3.5.4.25). Catalysed by 3,4-dihydroxy 2-butanone 4-phosphate synthase / GTP cyclohydrolase II: ribA (LAW_00155).
2. 2,5-Diamino-6-(5-phospho-D-ribosylamino)pyrimidin-4(3H)-one => 5-Amino-6-(5'-phosphoribosylamino)uracil. 2,5-Diamino-6-(5-phospho-D-ribosylamino)pyrimidin-4(3H)-one + H2O <=> 5-Amino-6-(5'-phosphoribosylamino)uracil + Ammonia (R03459, EC 3.5.4.26). Catalysed by diaminohydroxyphosphoribosylaminopyrimidine deaminase / 5-amino-6-(5-phosphoribosylamino)uracil reductase: ribD (LAW_00157).
3. 5-Amino-6-(5'-phosphoribosylamino)uracil => 5-Amino-6-(5'-phospho-D-ribitylamino)uracil. 5-Amino-6-(5'-phospho-D-ribitylamino)uracil + NADP+ <=> 5-Amino-6-(5'-phosphoribosylamino)uracil + NADPH + H+ (R03458, EC 1.1.1.193). Catalysed by diaminohydroxyphosphoribosylaminopyrimidine deaminase / 5-amino-6-(5-phosphoribosylamino)uracil reductase: ribD.
4. 5-Amino-6-(5'-phospho-D-ribitylamino)uracil => 5-Amino-6-(1-D-ribitylamino)uracil. Reaction R07280. No gene is listed for this step.
5. New starting compound: D-Ribulose 5-phosphate => L-3,4-Dihydroxybutan-2-one 4-phosphate. D-Ribulose 5-phosphate <=> L-3,4-Dihydroxybutan-2-one 4-phosphate + Formate (R07281, EC 4.1.99.12). Catalysed by 3,4-dihydroxy 2-butanone 4-phosphate synthase / GTP cyclohydrolase II: ribA.
6. 5-Amino-6-(1-D-ribitylamino)uracil + L-3,4-Dihydroxybutan-2-one 4-phosphate => 6,7-Dimethyl-8-(D-ribityl)lumazine. 5-Amino-6-(1-D-ribitylamino)uracil + L-3,4-Dihydroxybutan-2-one 4-phosphate <=> 6,7-Dimethyl-8-(D-ribityl)lumazine + 2 H2O + Orthophosphate (R04457, EC 2.5.1.78). Catalysed by 6,7-dimethyl-8-ribityllumazine synthase: ribH (LAW_00154).
7. 6,7-Dimethyl-8-(D-ribityl)lumazine => Riboflavin. 2 6,7-Dimethyl-8-(D-ribityl)lumazine <=> Riboflavin + 5-Amino-6-(1-D-ribitylamino)uracil (R00066, EC 2.5.1.9). Catalysed by riboflavin synthase: ribE (LAW_00156).
8. Riboflavin => FMN. ATP + Riboflavin <=> ADP + FMN (R00549, EC 2.7.1.26). Catalysed by riboflavin kinase / FMN adenylyltransferase: ribF (LAW_00735).
9. FMN => FAD. ATP + FMN <=> Diphosphate + FAD (R00161, EC 2.7.7.2). Catalysed by riboflavin kinase / FMN adenylyltransferase: ribF.

[Further reactions]
  FMN => Riboflavin. FMN + H2O <=> Riboflavin + Orthophosphate (R00548, EC 3.1.3.2). Catalysed by 4-phytase / acid phosphatase: LAW_00452.

The pathway described above: Riboflavin metabolism - Lawsonia intracellularis N343
KEGG pathway lir00740
Class: Metabolism > Metabolism of cofactors and vitamins
